Gut microbiome atlas model msp_0758: Nicotinate and nicotinamide metabolism
Organism: unclassified Lachnospiraceae (metagenomic species pangenome msp_0758)
14 reactions.
The model file names no subsystems; reactions are grouped by the subsystem or pathway that their identifiers have in BiGG, VMH, KEGG or MetaCyc, so a group may be only a fragment of its pathway.

1. NAD+ phosphohydrolase (rxn00076), EC 3.6.1.22, 3.6.1.9
   H2O + NAD => AMP + Nicotinamide ribonucleotide  (cytosol)

2. ATP:nicotinamide-nucleotide adenylyltransferase (rxn00105), EC 2.7.7.1, 2.7.7.18
   ATP + Nicotinamide ribonucleotide <=> NAD + PPi  (cytosol)

3. ATP:NAD+ 2'-phosphotransferase (rxn00077), EC 2.7.1.23
   ATP + NAD => NADP + ADP  (cytosol)

4. L-aspartate oxidase (rxn00338), EC 1.4.3.16
   O2 + L-Aspartate => H2O2 + H+ + Iminoaspartate  (cytosol)

5. quinolinate synthase (rxn02988), EC 2.5.1.72
   Glycerone-phosphate + Iminoaspartate => 2 H2O + Phosphate + H+ + Quinolinate  (cytosol)

6. Nicotinate-nucleotide:pyrophosphate phosphoribosyltransferase (rxn02402), EC 2.4.2.19
   CO2 + PPi + Nicotinate ribonucleotide <=> 2 H+ + PRPP + Quinolinate  (cytosol)

7. Nicotinate D-ribonucleotide:pyrophosphate phosphoribosyltransferase (rxn01265), EC 2.4.2.11
   PPi + Nicotinate ribonucleotide <=> H+ + PRPP + Niacin  (cytosol)

8. Nicotinate D-ribonucleoside:orthophosphate ribosyltransferase (rxn01647), EC 2.4.2.1
   Phosphate + Nicotinate D-ribonucleoside <=> Niacin + Ribose 1-phosphate  (cytosol)

9. N-Ribosylnicotinamide:orthophosphate ribosyltransferase (rxn01646), EC 2.4.2.1
   Phosphate + N-Ribosylnicotinamide <=> Nicotinamide + Ribose 1-phosphate  (cytosol)

10. Nicotinamide amidohydrolase (rxn00938), EC 3.5.1.19
   H2O + Nicotinamide => NH3 + Niacin  (cytosol)

11. N-Ribosylnicotinamide ribohydrolase (rxn00942), EC 3.2.2.1
   H2O + N-Ribosylnicotinamide => H+ + D-Ribose + Nicotinamide  (cytosol)

12. Deamido-NAD+:L-glutamine amido-ligase (AMP-forming) (rxn00190), EC 6.3.5.1
   H2O + ATP + L-Glutamine + Deamido-NAD => NAD + PPi + AMP + L-Glutamate  (cytosol)

13. Deamino-NAD+ nucleotidohydrolase (rxn02154), EC 3.6.1.9, 3.6.1.22
   H2O + Deamido-NAD => AMP + Nicotinate ribonucleotide  (cytosol)

14. ATP:nicotinamide-nucleotide adenylyltransferase (rxn02155), EC 2.7.7.1, 2.7.7.18
   ATP + Nicotinate ribonucleotide <=> PPi + Deamido-NAD  (cytosol)